Pyridoxine 5'-phosphate biosynthesis in Candidatus Cloacimonas acidaminivorans str. Evry

Class: Cofactor biosynthesis. Proteins placed by automatic annotation (unreviewed entries).

Sub-pathway: pyridoxine 5'-phosphate from D-erythrose 4-phosphate
Step 3 of 5: phosphoserine transaminase (EC 2.6.1.52). Genes: serC (CLOAM0992, B0VHP9)
  O-phospho-L-serine + 2-oxoglutarate = 3-phosphooxypyruvate + L-glutamate [RHEA:14329]
  4-(phosphooxy)-L-threonine + 2-oxoglutarate = (R)-3-hydroxy-2-oxo-4-phosphooxybutanoate + L-glutamate [RHEA:16573]
